Glutathione metabolism in Aliidiomarina shirensis

Class: Sulfur metabolism. Proteins placed by automatic annotation (unreviewed entries).

Member: gamma-glutamyltransferase (EC 2.3.2.2); glutathione gamma-glutamate hydrolase (EC 3.4.19.13). Genes: ggt (CWE13_01065, A0A432WYJ3)
  an N-terminal (5-L-glutamyl)-[peptide] + an alpha-amino acid = 5-L-glutamyl amino acid + an N-terminal L-alpha-aminoacyl-[peptide] [RHEA:23904]
  an S-substituted glutathione + H2O = an S-substituted L-cysteinylglycine + L-glutamate [RHEA:59468]
  glutathione + H2O = L-cysteinylglycine + L-glutamate [RHEA:28807]
Member: glutathione gamma-glutamate hydrolase (EC 3.4.19.13); gamma-glutamyltransferase (EC 2.3.2.2). Genes: ggt (CWE13_05860, A0A432WUN9)
  glutathione + H2O = L-cysteinylglycine + L-glutamate [RHEA:28807]
  an S-substituted glutathione + H2O = an S-substituted L-cysteinylglycine + L-glutamate [RHEA:59468]
  an N-terminal (5-L-glutamyl)-[peptide] + an alpha-amino acid = 5-L-glutamyl amino acid + an N-terminal L-alpha-aminoacyl-[peptide] [RHEA:23904]
